A KEGG organism pathway
Organism: Thermosphaera aggregans (Prokaryotes > Archaea > Thermoproteota > Thermosphaera)
Projected from a reference pathway through KEGG orthologs, so not all of it need apply to this organism.

Reaction sequence 1
1. Starch => D-Glucose 1-phosphate. Starch + Orthophosphate <=> Amylose + D-Glucose 1-phosphate (R02111, EC 2.4.1.1). Catalysed by glycogen phosphorylase: Tagg_0299; 4-alpha-glucanotransferase: Tagg_0642.
2. D-Glucose 1-phosphate <=> D-Glucose 6-phosphate (R08639, EC 5.4.2.2). Catalysed by phosphomannomutase / phosphoglucomutase: Tagg_0185, Tagg_0458.

Further reactions
  ADP-glucose => Amylose. ADP-glucose + Amylose <=> ADP + Amylose (R02421, EC 2.4.1.21). Catalysed by starch synthase: Tagg_0641.
  D-Glucose => D-Glucose 6-phosphate. ATP + D-Glucose <=> ADP + D-Glucose 6-phosphate (R00299, EC 2.7.1.2). Catalysed by glucokinase: Tagg_0486.
  D-Glucose 6-phosphate <=> D-Fructose 6-phosphate (R00771, EC 5.3.1.9). Catalysed by glucose/mannose-6-phosphate isomerase: Tagg_0065.
  Starch <=> Dextrin + Maltose (R02112, EC 3.2.1.1, 3.2.1.133). Catalysed by cyclomaltodextrinase / maltogenic alpha-amylase / neopullulanase: Tagg_0445, Tagg_0897; alpha-amylase: Tagg_0643.
  Maltose => D-Glucose + Amylose. Amylose + n D-Glucose <=> n Maltose (R05196, EC 2.4.1.25). Catalysed by 4-alpha-glucanotransferase: Tagg_0642.
  Maltose => alpha-Maltose 1-phosphate. ATP + Maltose <=> ADP + alpha-Maltose 1-phosphate (R09945, EC 2.7.1.175). Catalysed by maltokinase: Tagg_0644.
  Cyclomaltodextrin => Maltodextrin. Cyclomaltodextrin + H2O <=> Maltodextrin (R03122, EC 3.2.1.54). Catalysed by cyclomaltodextrinase / maltogenic alpha-amylase / neopullulanase: Tagg_0445, Tagg_0897.
  Maltodextrin => Maltose. Maltodextrin + H2O <=> Maltose (R11262, EC 3.2.1.1, 3.2.1.133). Catalysed by cyclomaltodextrinase / maltogenic alpha-amylase / neopullulanase: Tagg_0445, Tagg_0897; alpha-amylase: Tagg_0643.

This pathway is Starch and sucrose metabolism - Thermosphaera aggregans.
KEGG pathway tag00500
Class: Metabolism > Carbohydrate metabolism
